Galactose metabolism in Rhodoferax lacus

Class: Carbohydrate metabolism. Proteins placed by automatic annotation (unreviewed entries).

Member: galactokinase (EC 2.7.1.6). Genes: galK (DIC66_09290, A0A3E1RDK6)
  alpha-D-galactose + ATP = alpha-D-galactose 1-phosphate + ADP + H(+) [RHEA:13553]
Member: UDP-glucose--hexose-1-phosphate uridylyltransferase (EC 2.7.7.12). Genes: DIC66_09295 (A0A3E1RE59)
  alpha-D-galactose 1-phosphate + UDP-alpha-D-glucose = alpha-D-glucose 1-phosphate + UDP-alpha-D-galactose [RHEA:13989]
Member: UDP-glucose 4-epimerase (EC 5.1.3.2). Genes: galE (DIC66_21325, A0A3E1R673), galE (DIC66_02650, A0A3E1RHH3)
  UDP-alpha-D-glucose = UDP-alpha-D-galactose [RHEA:22168]
